# Acarbose and validamycin biosynthesis - Phaeobacter piscinae
KEGG pathway ppic00525
Organism: Phaeobacter piscinae (Prokaryotes > Bacteria > Alphaproteobacteria > Phaeobacter)
The steps and any description are KEGG's general ones. This genome's genes are matched to them by orthology.
Class: Metabolism > Biosynthesis of other secondary metabolites

Reactions:
D-Glucose 1-phosphate => dTDP-glucose. dTTP + D-Glucose 1-phosphate <=> Diphosphate + dTDP-glucose (R02328, EC 2.7.7.24). Catalysed by glucose-1-phosphate thymidylyltransferase: rfbA (PhaeoP14_03871).
dTDP-glucose => dTDP-4-oxo-6-deoxy-D-glucose. dTDP-glucose <=> dTDP-4-oxo-6-deoxy-D-glucose + H2O (R06513, EC 4.2.1.46). Catalysed by dTDP-glucose 4,6-dehydratase: rffG (PhaeoP14_03869).
